Glutathione biosynthesis in Arenimonas fontis

Class: Sulfur metabolism. Proteins placed by automatic annotation (unreviewed entries).

Sub-pathway: glutathione from L-cysteine and L-glutamate
Step 2 of 2: glutathione synthase (EC 6.3.2.3). Genes: gshB (F0415_04370, A0A5B2ZDP9)
  gamma-L-glutamyl-L-cysteine + glycine + ATP = glutathione + ADP + phosphate + H(+) [RHEA:13557]
